Lipopolysaccharide biosynthesis in Acinetobacter baumannii LAC 4
Subsystem of AGORA2 Acinetobacter baumannii LAC 4, a genome-scale metabolic model of Acinetobacter baumannii LAC 4, version 2.01. It holds 30 reactions and 11 genes.

reaction | equation | compartment | EC | gene rule | PMID
3-deoxy-D-manno-octulosonic-acid 8-phosphate synthease, reversible | D-Arabinose 5-phosphate + H2O + Phosphoenolpyruvate <=> 3-Deoxy-D-manno-octulosonate 8-phosphate + phosphate | cytosol | 2.5.1.55 | RR41_RS13835 | -
3-deoxy-manno-octulosonate-8-phosphatase | H2O + 3-Deoxy-D-manno-octulosonate 8-phosphate => 3-Deoxy-D-manno-2-octulosonate + phosphate | cytosol | 3.1.3.45 | RR41_RS10390 | -
3-deoxy-manno-octulosonate cytidylyltransferase | CTP + 3-Deoxy-D-manno-2-octulosonate => CMP-3-deoxy-D-manno-octulosonate + Diphosphate | cytosol | 2.7.7.38 | RR41_RS12060 | -
3-deoxy-D-manno-octulosonic acid transferase | CMP-3-deoxy-D-manno-octulosonate + KDO-lipid IV(A) <=> CMP + H+ + KDO(2)-lipid IV(A) | cytosol | 2.4.99.13 | - | -
Endotoxin Synthesis (lauroyl transferase) | Dodecanoyl-ACP (n-C12:0ACP) + KDO(2)-lipid IV(A) => acyl carrier protein + KDO(2)-lipid IV(A) with laurate | cytosol | 2.3.1.- | RR41_RS04575 or RR41_RS10480 or RR41_RS16820 | -
Endotoxin Synthesis (myristoyl transferase) | KDO(2)-lipid IV(A) with laurate + Myristoyl-ACP (n-C14:0ACP) => acyl carrier protein + KDO(2)-lipid (A) | cytosol | 2.3.1.- | - | -
heptosyltransferase I (LPS core synthesis) | ADP-L-glycero-D-manno-heptose + KDO(2)-lipid (A) => ADP + H+ + heptosyl-kdo2-lipidA | cytosol | 2.4.1.- | - | -
heptosyltransferase II (LPS core synthesis) | ADP-L-glycero-D-manno-heptose + heptosyl-kdo2-lipidA => ADP + H+ + heptosyl-heptosyl-kdo2-lipidA | cytosol | 2.4.1.- | - | -
LPS heptose kinase I (LPS core synthesis) | ATP + heptosyl-heptosyl-kdo2-lipidA => ADP + H+ + phospho-heptosyl-heptosyl-kdo2-lipidA | cytosol | 2.7.1.166 | - | -
heptosyltransferase III (LPS core synthesis) | ADP-L-glycero-D-manno-heptose + phospho-heptosyl-heptosyl-kdo2-lipidA => ADP + H+ + heptosyl-phospho-heptosyl-heptosyl-kdo2-lipidA | cytosol | 2.4.1.- | - | -
LPS heptose kinase II (LPS core synthesis) | ATP + heptosyl-phospho-heptosyl-heptosyl-kdo2-lipidA => ADP + H+ + phospho-heptosyl-phospho-heptosyl-heptosyl-kdo2-lipidA | cytosol | 2.7.1.167 | - | -
3-deoxy-D-manno-octulosonic acid transferase III (LPS core biosynthesis) | CMP-3-deoxy-D-manno-octulosonate + phospho-heptosyl-phospho-heptosyl-heptosyl-kdo2-lipidA => CMP + H+ + kdo-phospho-heptosyl-phospho-heptosyl-heptosyl-kdo2-lipidA | cytosol | 2.4.99.12 | - | -
rhamnosyltransferase I (LPS core biosynthesis) | dTDP-L-rhamnose + kdo-phospho-heptosyl-phospho-heptosyl-heptosyl-kdo2-lipidA => dTDP + H+ + inner core oligosaccharide lipid A (E coli) | cytosol | 2.4.1.- | - | -
glucosyltransferase I (LPS core synthesis) | inner core oligosaccharide lipid A (E coli) + UDPglucose => glucosyl-inner core oligosaccharide lipid A + H+ + UDP | cytosol | 2.4.1.- | - | -
galactosyltransferase I (LPS core synthesis) | glucosyl-inner core oligosaccharide lipid A + UDPglucose => galactosyl-glucosyl-inner core oligosaccharide lipid A + H+ + UDP | cytosol | 2.4.1.- | - | -
glucosyltransferase II (LPS core synthesis) | galactosyl-glucosyl-inner core oligosaccharide lipid A + UDPglucose => glucosyl-galactosyl-glucosyl-inner core oligosaccharide lipid A + H+ + UDP | cytosol | 2.4.1.- | - | -
glucosyltransferase III (LPS core synthesis) | glucosyl-galactosyl-glucosyl-inner core oligosaccharide lipid A + UDPglucose => glucosyl-glucosyl-galactosyl-glucosyl-inner core oligosaccharide lipid A + H+ + UDP | cytosol | 2.4.1.- | - | -
heptosyltransferase IV (LPS core synthesis) | ADP-L-glycero-D-manno-heptose + glucosyl-glucosyl-galactosyl-glucosyl-inner core oligosaccharide lipid A => ADP + core oligosaccharide lipid A + H+ | cytosol | 2.4.1.56 | - | -
3-deoxy-D-manno-octulosonic acid transferase | CMP-3-deoxy-D-manno-octulosonate + 2,3,23-Tetrakis(beta-hydroxymyristoyl)-D-glucosaminyl-1,6-beta-D-glucosamine 1,4-bisphosphate => CMP + H+ + KDO-lipid IV(A) | cytosol | 2.4.99.12 | - | -
sedoheptulose 7-phosphate isomerase (reversible) | Sedoheptulose 7-phosphate <=> D-Glycero-D-manno-heptose 7-phosphate | cytosol | 5.3.1.- | - | -
D-glycero-D-manno-heptose 7-phosphate kinase | ATP + D-Glycero-D-manno-heptose 7-phosphate => ADP + D-Glycero-D-manno-heptose 1,7-bisphosphate + H+ | cytosol | 2.7.1.167, 2.7.7.70 | - | -
D-glycero-D-manno-heptose 1,7-bisphosphate phosphatase | D-Glycero-D-manno-heptose 1,7-bisphosphate + H2O => D-Glycero-D-manno-heptose 1-phosphate + phosphate | cytosol | 3.1.3.82, 3.1.3.83 | - | -
D-glycero-D-manno-hepose 1-phosphate adenyltransferase | ATP + D-Glycero-D-manno-heptose 1-phosphate + H+ => ADP-D-glycero-D-manno-heptose + Diphosphate | cytosol | 2.7.1.167, 2.7.7.70 | - | -
ADP-D-glycero-D-manno-heptose epimerase | ADP-D-glycero-D-manno-heptose => ADP-L-glycero-D-manno-heptose | cytosol | 5.1.3.20 | - | -
dTDP-4-dehydrorhamnose reductase, reversible | dTDP-4-dehydro-6-deoxy-L-mannose(2-) + H+ + NADPH <=> dTDP-L-rhamnose + NADP+ | cytosol | 1.1.1.133 | - | -
UDP-3-O-acetylglucosamine deacetylase | H2O + UDP-3-O-(3-hydroxytetradecanoyl)-N-acetylglucosamine => Acetate + UDP-3-O-(3-hydroxytetradecanoyl)-D-glucosamine | cytosol | 3.5.1.108 | RR41_RS00855 | -
UDP-3-O-(3-hydroxymyristoyl)glucosamine acyltransferase | (R)-3-Hydroxytetradecanoyl-[acyl-carrier protein] + UDP-3-O-(3-hydroxytetradecanoyl)-D-glucosamine => acyl carrier protein + H+ + UDP-2,3-bis(3-hydroxytetradecanoyl)glucosamine | cytosol | 2.3.1.191 | RR41_RS08085 | -
Lipid A disaccaride synthase | 2,3-Bis(3-hydroxytetradecanoyl)-beta-D-glucosaminyl 1-phosphate + UDP-2,3-bis(3-hydroxytetradecanoyl)glucosamine => H+ + Lipid A Disaccharide + UDP | cytosol | 2.4.1.182 | RR41_RS12535 | -
Tetraacyldisaccharide 4kinase | ATP + Lipid A Disaccharide => ADP + H+ + 2,3,23-Tetrakis(beta-hydroxymyristoyl)-D-glucosaminyl-1,6-beta-D-glucosamine 1,4-bisphosphate | cytosol | 2.7.1.130 | RR41_RS12055 | -
UDP-sugar hydrolase | H2O + UDP-2,3-bis(3-hydroxytetradecanoyl)glucosamine => 2 H+ + 2,3-Bis(3-hydroxytetradecanoyl)-beta-D-glucosaminyl 1-phosphate + UMP | cytosol | 3.6.1.45 | RR41_RS07130 | -